ABC transporters - Enterocloster clostridioformis
KEGG pathway eclf02010
Organism: Enterocloster clostridioformis (Prokaryotes > Bacteria > Clostridia > Enterocloster)
Genes are placed on KEGG's reference pathway by orthology. The organism may not use every step.
Only part of this genome's gene assignments is listed here.
Class: Environmental Information Processing > Membrane transport

The ATP-binding cassette (ABC) transporters form one of the largest known protein families, and are widespread in bacteria, archaea, and eukaryotes. They couple ATP hydrolysis to active transport of a wide variety of substrates such as ions, sugars, lipids, sterols, peptides, proteins, and drugs. The structure of a prokaryotic ABC transporter usually consists of three components; typically two integral membrane proteins each having six transmembrane segments, two peripheral proteins that bind and hydrolyze ATP, and a periplasmic (or lipoprotein) substrate-binding protein. Many of the genes for the three components form operons as in fact observed in many bacterial and archaeal genomes. On the other hand, in a typical eukaryotic ABC transporter, the membrane spanning protein and the ATP-binding protein are fused, forming a multi-domain protein with the membrane-spanning domain (MSD) and the nucleotide-binding domain (NBD).

Interactions and regulation (reference wiring, genes placed by orthology):
Orthophosphate is linked to the complex of pstA + pstC (relation type not given).
L-Glutamine is linked to QMP25_09550 [glnH] (relation type not given).
Lipopolysaccharide is linked to QMP25_33370 [wzm] (relation type not given).
Lipo-oligosaccharide is linked to QMP25_02260 [nodI] (relation type not given).
Fe3+ is linked to the complex of QMP25_20320 [afuB]/QMP25_31170 [afuB] + QMP25_20310 [afuA] (relation type not given).
Molybdate is linked to modA (relation type not given).
S-Methyl-L-cysteine is linked to QMP25_11180 [yxeN] (relation type not given).
Maltose/Maltodextrin is linked to ugpC (relation type not given).
Galactose oligosaccharide/Cyclomaltodextrin/Maltodextrin is linked to ugpC (relation type not given).
L-Valine/L-Leucine/L-Isoleucine is linked to the complex of QMP25_10075 [livF] + QMP25_10085 [livM]/QMP25_21950 [livM] + QMP25_02315 [livK]/QMP25_10095 [livK] (relation type not given).
Melibiose/Raffinose/Isomaltotriose is linked to the complex of ugpC + QMP25_40395 [msmG] (relation type not given).
Mannitol/D-Sorbitol is linked to ugpC (relation type not given).
Sucrose/Maltose/alpha,alpha-Trehalose is linked to ugpC (relation type not given).
Pectate/D-Galacturonate is linked to the complex of QMP25_31420 [togN] + QMP25_11855 [togM] (relation type not given).
Cellobiose is linked to the complex of ugpC + QMP25_04455 [cebG] + QMP25_04445 [cebE]/QMP25_12925 [cebE] (relation type not given).
alpha-1,5-L-Arabinobiose/alpha-1,5-L-Arabinotriose/alpha-1,5-L-Arabinotetraose is linked to ugpC (relation type not given).
Chitobiose is linked to ugpC (relation type not given).
D-Glucose/D-Mannose is linked to ugpC (relation type not given).
Adenosine/Inosine/Uridine is linked to the complex of QMP25_02935 [bmpA] + QMP25_02950 [nupC] + QMP25_02940 [nupA]/QMP25_22915 [nupA]/QMP25_38880 [nupA] + QMP25_38885 [nupB] (relation type not given).
Zinc cation is linked to QMP25_13870 [znuA] (relation type not given).
L-Arabinose is linked to QMP25_38360 [araH] (relation type not given).
Methyl beta-D-galactoside is linked to QMP25_10715 [mglB]/QMP25_10720 [mglB] (relation type not given).
AI-2/D-Ribose/D-Xylose is linked to the complex of QMP25_24570 [rbsC] + QMP25_33145 [rbsB] (relation type not given).
D-Galactofuranose is linked to QMP25_16585 [ytfT] (relation type not given).
D-Rhamnose is linked to QMP25_16460 [rhaS] (relation type not given).
Xylitol is linked to QMP25_22245 [xltB] (relation type not given).
AI-2 is linked to the complex of QMP25_16105 [lsrD] + QMP25_16100 [lsrB] (relation type not given).

Genes:
QMP25_10075: ABC transporter ATP-binding protein [K01996]
QMP25_10085: branched-chain amino acid ABC transporter permease [K01998]
QMP25_21950: branched-chain amino acid ABC transporter permease [K01998]
QMP25_02315: ABC transporter substrate-binding protein [K01999]
QMP25_10095: ABC transporter substrate-binding protein [K01999]
QMP25_20320: iron ABC transporter permease [K02011]
QMP25_31170: iron ABC transporter permease [K02011]
QMP25_20310: extracellular solute-binding protein [K02012]
modA (QMP25_02160): molybdate transport system substrate-binding protein [K02020]
modA (QMP25_31250): molybdate transport system substrate-binding protein [K02020]
pstC (QMP25_31310): phosphate transport system permease protein [K02037]
pstC (QMP25_38725): phosphate transport system permease protein [K02037]
pstA (QMP25_31315): phosphate transport system permease protein [K02038]
pstA (QMP25_38730): phosphate transport system permease protein [K02038]
rbsD (QMP25_11815): D-ribose pyranase [K06726; EC 5.4.99.62]
rbsD (QMP25_26770): D-ribose pyranase [K06726; EC 5.4.99.62]
QMP25_02935: BMP family protein [K07335]
QMP25_33370: ABC transporter permease [K09690]
QMP25_02260: ABC transporter ATP-binding protein [K09695]
ftsE (QMP25_03190): cell division transport system ATP-binding protein [K09812]
QMP25_13870: metal ABC transporter substrate-binding protein [K09815]
QMP25_09550: transporter substrate-binding domain-containing protein [K10036]
ugpC (QMP25_27070): sn-glycerol-3-phosphate ABC transporter ATP-binding protein UgpC [K10112; EC 7.5.2.-]
QMP25_40395: carbohydrate ABC transporter permease [K10119]
QMP25_11855: sugar ABC transporter permease [K10193]
QMP25_31420: carbohydrate ABC transporter permease [K10194]
QMP25_04445: carbohydrate ABC transporter substrate-binding protein [K10240]
QMP25_12925: ABC transporter substrate-binding protein [K10240]
QMP25_04455: carbohydrate ABC transporter permease [K10242]
QMP25_33145: ABC transporter substrate-binding protein [K10439]
QMP25_24570: ABC transporter permease [K10440]
QMP25_38360: ABC transporter permease [K10538]
QMP25_10715: substrate-binding domain-containing protein [K10540]
QMP25_10720: galactose ABC transporter substrate-binding protein [K10540]
chvE (QMP25_16570): putative multiple sugar transport system substrate-binding protein [K10546]
chvE (QMP25_22995): putative multiple sugar transport system substrate-binding protein [K10546]
gguB (QMP25_16560): putative multiple sugar transport system permease protein [K10547]
gguB (QMP25_22985): putative multiple sugar transport system permease protein [K10547]
gguA (QMP25_16565): putative multiple sugar transport system ATP-binding protein [K10548; EC 7.5.2.-]
gguA (QMP25_22990): putative multiple sugar transport system ATP-binding protein [K10548; EC 7.5.2.-]
QMP25_16100: substrate-binding domain-containing protein [K10555]
QMP25_16105: ABC transporter permease [K10557]
QMP25_16460: substrate-binding domain-containing protein [K10559]
QMP25_11180: amino acid ABC transporter permease [K16962]
QMP25_22245: ABC transporter permease [K17206]
QMP25_32840: ABC transporter ATP-binding protein [K18887]
QMP25_18170: lantibiotic immunity ABC transporter MutG family permease subunit [K20492]
QMP25_16585: ABC transporter permease [K23509]
QMP25_38885: ABC transporter permease [K23535]
QMP25_02950: ABC transporter permease [K23536]
QMP25_02940: ABC transporter ATP-binding protein [K23537]
QMP25_22915: ABC transporter ATP-binding protein [K23537]
QMP25_38880: ABC transporter ATP-binding protein [K23537]
